# Secondary metabolism > terpenoids > mevalonate pathway

Organism: Cucumis sativus L.
Source: MapMan bin assignment (PLAZA 5.0)

Secondary metabolism > terpenoids > mevalonate pathway > acetyl-CoA C-acyltransferase (2):
- CsaV3_1G015480
- CsaV3_7G002460

Secondary metabolism > terpenoids > mevalonate pathway > 3-hydroxy-3-methylglutaryl-CoA synthase (1):
CsaV3_3G003490

Secondary metabolism > terpenoids > mevalonate pathway > 3-hydroxy-3-methylglutaryl-CoA reductase (3):
CsaV3_7G002170, CsaV3_6G009990, CsaV3_6G035980

Secondary metabolism > terpenoids > mevalonate pathway > mevalonate kinase (1):
CsaV3_2G005140

Secondary metabolism > terpenoids > mevalonate pathway > phosphomevalonate kinase (1):
CsaV3_3G048780

Secondary metabolism > terpenoids > mevalonate pathway > mevalonate diphosphate decarboxylase (3):
- CsaV3_7G016180
- CsaV3_7G016190
- CsaV3_5G035560

Secondary metabolism > terpenoids > mevalonate pathway > isopentenyl diphosphate isomerase (2):
- CsaV3_2G009720
- CsaV3_1G044500

Identifier: 9.1.1
Parent bin: Secondary metabolism > terpenoids
Child terms with annotated genes: Secondary metabolism > terpenoids > mevalonate pathway > acetyl-CoA C-acyltransferase (2); Secondary metabolism > terpenoids > mevalonate pathway > 3-hydroxy-3-methylglutaryl-CoA synthase (1); Secondary metabolism > terpenoids > mevalonate pathway > 3-hydroxy-3-methylglutaryl-CoA reductase (3); Secondary metabolism > terpenoids > mevalonate pathway > mevalonate kinase (1); Secondary metabolism > terpenoids > mevalonate pathway > phosphomevalonate kinase (1); Secondary metabolism > terpenoids > mevalonate pathway > mevalonate diphosphate decarboxylase (3); Secondary metabolism > terpenoids > mevalonate pathway > isopentenyl diphosphate isomerase (2)
